Trans-cinnamate biosynthesis in Handroanthus impetiginosus

Class: Phenylpropanoid metabolism. Proteins placed by automatic annotation (unreviewed entries).

Sub-pathway: trans-cinnamate from L-phenylalanine
Step 1 of 1: phenylalanine ammonia-lyase (EC 4.3.1.24); phenylalanine/tyrosine ammonia-lyase (EC 4.3.1.25). Genes: CDL12_30090 (A0A2G9FWK3), CDL12_29058 (A0A2G9FZG8), CDL12_29081 (A0A2G9FZH1), CDL12_03899 (A0A2G9I0T3)
  L-phenylalanine = (E)-cinnamate + NH4(+) [RHEA:21384]
